Lipoprotein biosynthesis (N-acyl transfer) in Deinococcus hopiensis KR-140

Class: Protein modification. Proteins placed by automatic annotation (unreviewed entries).

Member: apolipoprotein N-acyltransferase (EC 2.3.1.269). Genes: lnt (SAMN00790413_01591, A0A1W1VGF7)
  N-terminal S-1,2-diacyl-sn-glyceryl-L-cysteinyl-[lipoprotein] + a glycerophospholipid = N-acyl-S-1,2-diacyl-sn-glyceryl-L-cysteinyl-[lipoprotein] + a 2-acyl-sn-glycero-3-phospholipid + H(+) [RHEA:48228]
